Organism: Colletotrichum chlorophyti. Proteins placed by automatic annotation (unreviewed entries).

Other members. Genes: CCHL11_05232 (A0A1Q8RP77)

Pathway: L-lysine biosynthesis via DAP pathway (amino-acid biosynthesis) in Colletotrichum chlorophyti.
